Coenzyme A biosynthesis in Halopolyspora algeriensis

Class: Cofactor biosynthesis. Proteins placed by automatic annotation (unreviewed entries).

Sub-pathway: CoA from (R)-pantothenate
Step 1 of 5: pantothenate kinase (EC 2.7.1.33). Genes: coaX (DFQ14_11247, A0A368VFZ6)
  (R)-pantothenate + ATP = (R)-4'-phosphopantothenate + ADP + H(+) [RHEA:16373]
Step 3 of 5: phosphopantothenoylcysteine decarboxylase (EC 4.1.1.36); phosphopantothenate--cysteine ligase (CTP) (EC 6.3.2.5). Genes: coaBC (DFQ14_1052, A0A368VPS1)
  N-[(R)-4-phosphopantothenoyl]-L-cysteine + H(+) = (R)-4'-phosphopantetheine + CO2 [RHEA:16793]
  (R)-4'-phosphopantothenate + L-cysteine + CTP = N-[(R)-4-phosphopantothenoyl]-L-cysteine + CMP + diphosphate + H(+) [RHEA:19397]
Step 4 of 5: pantetheine-phosphate adenylyltransferase (EC 2.7.7.3). Genes: coaD (DFQ14_12413, A0A368VD64)
  (R)-4'-phosphopantetheine + ATP + H(+) = 3'-dephospho-CoA + diphosphate [RHEA:19801]
Step 5 of 5: dephospho-CoA kinase (EC 2.7.1.24). Genes: coaE (DFQ14_1168, A0A368VFV4)
  3'-dephospho-CoA + ATP = ADP + CoA + H(+) [RHEA:18245]
